L-methionine biosynthesis via de novo pathway in Pseudolactococcus hodotermopsidis

Class: Amino-acid biosynthesis. Proteins placed by automatic annotation (unreviewed entries).

Sub-pathway: L-homoserine from L-aspartate
Step 1 of 3: aspartate kinase (EC 2.7.2.4). Genes: thrA (Hs30E_15170, A0A6A0BDT3)
  L-aspartate + ATP = 4-phospho-L-aspartate + ADP [RHEA:23776]
Step 2 of 3: aspartate-semialdehyde dehydrogenase (EC 1.2.1.11). Genes: asd (Hs30E_08180, A0A6A0BEK9)
  L-aspartate 4-semialdehyde + phosphate + NADP(+) = 4-phospho-L-aspartate + NADPH + H(+) [RHEA:24284]
Step 3 of 3: homoserine dehydrogenase (EC 1.1.1.3). Genes: hom (Hs30E_03260, A0A6A0BAU6)
  L-homoserine + NADP(+) = L-aspartate 4-semialdehyde + NADPH + H(+) [RHEA:15761]

Sub-pathway: L-methionine from L-homocysteine (MetE route)
Step 1 of 1: 5-methyltetrahydropteroyltriglutamate--homocysteine S-methyltransferase (EC 2.1.1.14). Genes: metE (Hs30E_18460, A0A6A0BF16)
  5-methyltetrahydropteroyltri-L-glutamate + L-homocysteine = tetrahydropteroyltri-L-glutamate + L-methionine [RHEA:21196]

Sub-pathway: L-methionine from L-homocysteine (MetH route)
Step 1 of 1: methionine synthase (EC 2.1.1.13). Genes: metH (Hs30E_06530, A0A6A0B9Q4)
  (6S)-5-methyl-5,6,7,8-tetrahydrofolate + L-homocysteine = (6S)-5,6,7,8-tetrahydrofolate + L-methionine [RHEA:11172]

Sub-pathway: O-acetyl-L-homoserine from L-homoserine
Step 1 of 1: homoserine O-acetyltransferase (EC 2.3.1.31). Genes: metA (Hs30E_03460, A0A6A0BAW4)
  L-homoserine + acetyl-CoA = O-acetyl-L-homoserine + CoA [RHEA:13701]
